Coenzyme metabolism > pyridoxalphosphate biosynthesis > pyridoxal 5'-phosphate synthase complex
Vaccinium macrocarpon, MapMan bin assignment (PLAZA 5.0)

Identifier: 7.7.1
Parent bin: Coenzyme metabolism > pyridoxalphosphate biosynthesis
Child terms with annotated genes: Coenzyme metabolism > pyridoxalphosphate biosynthesis > pyridoxal 5'-phosphate synthase complex > synthase component (3); Coenzyme metabolism > pyridoxalphosphate biosynthesis > pyridoxal 5'-phosphate synthase complex > glutaminase component (1)

Coenzyme metabolism > pyridoxalphosphate biosynthesis > pyridoxal 5'-phosphate synthase complex > synthase component (3):
vmacro18900, vmacro02957, vmacro14593

Coenzyme metabolism > pyridoxalphosphate biosynthesis > pyridoxal 5'-phosphate synthase complex > glutaminase component (1):
- vmacro03191
